AMP biosynthesis via de novo pathway in Circinella minor

Class: Purine metabolism. Proteins placed by automatic annotation (unreviewed entries).

Sub-pathway: AMP from IMP
Step 1 of 2: adenylosuccinate synthase (EC 6.3.4.4). Genes: INT45_009783 (A0A8H7RXR3)
  IMP + L-aspartate + GTP = N(6)-(1,2-dicarboxyethyl)-AMP + GDP + phosphate + 2 H(+) [RHEA:15753]
Step 2 of 2: adenylosuccinate lyase (EC 4.3.2.2). Genes: INT45_000040 (A0A8H7VLR4)
  N(6)-(1,2-dicarboxyethyl)-AMP = fumarate + AMP [RHEA:16853]
  (2S)-2-[5-amino-1-(5-phospho-beta-D-ribosyl)imidazole-4-carboxamido]succinate = 5-amino-1-(5-phospho-beta-D-ribosyl)imidazole-4-carboxamide + fumarate [RHEA:23920]
